Lipoprotein biosynthesis (N-acyl transfer) in Parahaemophilus pittmaniae

Class: Protein modification. Proteins placed by automatic annotation (unreviewed entries).

Member: apolipoprotein N-acyltransferase (EC 2.3.1.269). Genes: lnt (NCTC13335_01140, A0A377IYN1)
  N-terminal S-1,2-diacyl-sn-glyceryl-L-cysteinyl-[lipoprotein] + a glycerophospholipid = N-acyl-S-1,2-diacyl-sn-glyceryl-L-cysteinyl-[lipoprotein] + a 2-acyl-sn-glycero-3-phospholipid + H(+) [RHEA:48228]
